Plant cellulose biosynthesis in Oryza sativa Japonica Group

Class: Glycan metabolism. Proteins placed by automatic annotation (unreviewed entries).

Member: cellulose synthase (UDP-forming) (EC 2.4.1.12). Genes: Os05g0176100 (A0A0P0WIK8), Os07g0424400 (A0A0P0X5H0)
  [(1->4)-beta-D-glucosyl](n) + UDP-alpha-D-glucose = [(1->4)-beta-D-glucosyl](n+1) + UDP + H(+) [RHEA:19929]
